Azospirillum brasilense MTCC4036

Carbohydrate-active enzymes of this genome, by CAZy family (locus or protein name [GenBank protein]).
Taxonomy ID: 192
Lineage: cellular organisms; Bacteria; Pseudomonadati; Pseudomonadota; Alphaproteobacteria; Rhodospirillales; Azospirillaceae; Azospirillum
Glycoside Hydrolases (GH) in 59 proteins; GlycosylTransferases (GT) in 107 proteins; Carbohydrate Esterases (CE) in 5 proteins; Carbohydrate-Binding Modules (CBM) in 9 proteins

GH1
  D3867_26060 [QCO05417.1]
  D3867_26010 [QCO05408.1]
  D3867_18015 [QCO03891.1]
  D3867_26055 [QCO05416.1]
  D3867_33760 [QCO06868.1]
GH2
  D3867_31605 [QCO06448.1]
  D3867_27025 [QCO05980.1]
GH3
  D3867_20040 [QCO04246.1]
GH5
  D3867_06915 [QCO01797.1]
  D3867_33980 [QCO06900.1]
  D3867_17435 [QCO03786.1]
GH12
  D3867_32880 [QCO06714.1]
GH13
  D3867_00940 [QCO00757.1]
  D3867_06300 (TreS) [QCO01681.1]
  D3867_20680 [QCO04356.1]
  D3867_18290 (TreY) [QCO03942.1]
  D3867_25715 [QCO05356.1]
GH13+GH13
  D3867_02930 [QCO01099.1]
GH15
  D3867_25320 [QCO05292.1]
GH16
  D3867_13780 [QCO02988.1]
GH17
  D3867_12575 [QCO02777.1]
GH17+GT2
  D3867_05720 [QCO01580.1]
  D3867_07220 [QCO01845.1]
GH18
  D3867_31420 [QCO06415.1]
GH23
  D3867_02035 [QCO00940.1]
  D3867_05145 [QCO01479.1]
  D3867_17540 [QCO03804.1]
  D3867_33960 [QCO06896.1]
  D3867_20655 [QCO04352.1]
  D3867_17240 [QCO03755.1]
  D3867_36535 (fragment) [QCO07383.1]
  D3867_18445 [QCO03967.1]
GH24
  D3867_37325 [QCO07548.1]
  D3867_31310 [QCO06397.1]
  D3867_12635 [QCO02789.1]
  D3867_36490 [QCO07374.1]
  D3867_26175 [QCO05435.1]
  D3867_19715 [QCO04189.1]
GH31
  D3867_31625 [QCO06452.1]
GH77
  D3867_06270 (MalQ) [QCO01675.1]
GH102
  D3867_22250 [QCO04620.1]
  D3867_11870 [QCO02649.1]
GH103
  D3867_02285 [QCO00981.1]
GH133
  D3867_08420 [QCO02053.1]
GH141
  D3867_17060 [QCO03723.1]
  D3867_23695 [QCO04865.1]
  D3867_35350 [QCO07180.1]
  D3867_10005 [QCO02322.1]
GHnc
  D3867_32240 [QCO06596.1]
  D3867_21250 [QCO04456.1]
  D3867_07070 [QCO01818.1]
  D3867_14230 [QCO03069.1]
GT1
  D3867_12120 [QCO02691.1]
  D3867_12105 [QCO02688.1]
GT2
  D3867_04450 [QCO01361.1]
  D3867_06485 [QCO01715.1]
  D3867_04390 [QCO01351.1]
  D3867_01150 [QCO00792.1]
  D3867_05495 [QCO01540.1]
  D3867_04400 [QCO01353.1]
  D3867_24540 [QCO05157.1]
  D3867_35480 [QCO07201.1]
  D3867_35495 [QCO07257.1]
  D3867_26025 [QCO05411.1]
  D3867_10315 [QCO02375.1]
  D3867_24545 [QCO05158.1]
  D3867_13670 [QCO02968.1]
  D3867_35440 [QCO07194.1]
  D3867_10385 [QCO02387.1]
  D3867_21045 [QCO04418.1]
  D3867_24495 (fragment) [QCO05148.1]
  D3867_17415 [QCO03782.1]
  D3867_09145 [QCO02174.1]
  D3867_17775 [QCO03845.1]
  D3867_35655 [QCO07234.1]
  D3867_35240 [QCO07158.1]
GT2+GT11
  D3867_17205 [QCO03749.1]
GT2+GT2
  D3867_35565 [QCO07217.1]
GT2+GT4
  D3867_35605 [QCO07224.1]
GT2+GTnc
  D3867_35540 [QCO07212.1]
GT4
  D3867_02325 [QCO00988.1]
  D3867_04380 [QCO01349.1]
  D3867_01660 [QCO00880.1]
  D3867_26565 [QCO05502.1]
  D3867_12125 [QCO02692.1]
  D3867_26575 [QCO05503.1]
  D3867_35205 [QCO07151.1]
  D3867_35420 [QCO07190.1]
  D3867_35230 [QCO07156.1]
  D3867_14305 [QCO03083.1]
  D3867_09985 [QCO02319.1]
  D3867_12135 [QCO02694.1]
  D3867_17200 [QCO04955.1]
  D3867_35215 [QCO07153.1]
  D3867_35450 [QCO07196.1]
  D3867_29730 [QCO06521.1]
  D3867_25265 [QCO05282.1]
  D3867_33755 (GlF) (fragment) [QCO06867.1]
  D3867_35595 [QCO07222.1]
  D3867_09990 [QCO03260.1]
  D3867_35225 [QCO07155.1]
  D3867_08265 [QCO02026.1]
  D3867_35200 [QCO07150.1]
  D3867_35675 [QCO07238.1]
  D3867_17405 [QCO03780.1]
  D3867_25225 [QCO05274.1]
  D3867_17410 [QCO03781.1]
  D3867_09980 [QCO02318.1]
  D3867_06640 [QCO01745.1]
  D3867_30385 [QCO06239.1]
GT4+GT17
  D3867_17195 [QCO03748.1]
GT4+GT2
  D3867_35535 (fragment) [QCO07211.1]
GT7
  D3867_17585 (fragment) [QCO03812.1]
GT9
  D3867_02495 [QCO01019.1]
  D3867_00060 (fragment) [QCO00610.1]
  D3867_32265 [QCO06601.1]
  D3867_18095 [QCO03906.1]
GT10
  D3867_17570 [QCO03809.1]
GT19
  D3867_03595 (LpxB) [QCO01213.1]
GT20
  D3867_01680 (OtsA) [QCO00884.1]
GT26
  D3867_31440 [QCO06419.1]
  D3867_17455 (fragment) [QCO03789.1]
  D3867_25260 [QCO05281.1]
GT28
  D3867_08640 (MurG) [QCO02087.1]
GT30
  D3867_08275 [QCO02028.1]
GT35
  D3867_00225 [QCO00633.1]
  D3867_20555 [QCO04334.1]
GT41
  D3867_02695 [QCO01056.1]
  D3867_18735 [QCO04022.1]
  D3867_17190 [QCO03747.1]
  D3867_17175 [QCO03744.1]
  D3867_24295 [QCO05115.1]
  D3867_33685 [QCO06857.1]
  D3867_17580 [QCO03811.1]
  D3867_20970 [QCO04405.1]
  D3867_17790 [QCO03848.1]
GT51
  D3867_32960 [QCO06729.1]
  D3867_12680 [QCO02797.1]
  D3867_08150 [QCO02005.1]
  D3867_14280 [QCO03079.1]
  D3867_13785 [QCO02989.1]
GT102
  D3867_17645 [QCO03824.1]
GT119
  D3867_17945 (RodA) [QCO03878.1]
  D3867_08635 (FtsW) [QCO03233.1]
GTnc
  D3867_02060 [QCO00943.1]
  D3867_35585 [QCO07220.1]
  D3867_17215 [QCO03751.1]
  D3867_21635 (PseG) [QCO04521.1]
  D3867_35275 [QCO07165.1]
  D3867_17180 [QCO03745.1]
  D3867_34780 [QCO07044.1]
  D3867_35635 [QCO07230.1]
CE4
  D3867_08400 [QCO02049.1]
  D3867_26070 [QCO05418.1]
  D3867_13625 (PuuE) [QCO02959.1]
CE9
  D3867_07985 (NagA) [QCO01977.1]
CE11
  D3867_08680 [QCO02094.1]
CBM48+GH13
  D3867_06295 (GlgB) [QCO01680.1]
  D3867_06280 (GlgX) [QCO01677.1]
  D3867_00220 (GlgX) [QCO00632.1]
  D3867_08425 (TreZ) [QCO02054.1]
  D3867_17490 (GlgX) [QCO03795.1]
CBM48+GH13+GH77
  D3867_18295 (TreZ) [QCO03943.1]
CBM50
  D3867_07345 [QCO01864.1]
  D3867_18810 (LysM) [QCO04036.1]
CBM50+CBM50
  D3867_20100 [QCO04256.1]